A KEGG organism pathway
Organism: Dietzia kunjamensis (Prokaryotes > Bacteria > Actinomycetota > Dietzia)
Derived from the reference map by orthology, which does not show that the pathway is active here.

## Reactions
* Adipyl-CoA => 5-Carboxy-2-pentenoyl-CoA. Adipyl-CoA + FAD <=> 5-Carboxy-2-pentenoyl-CoA + FADH2 (R06943, EC 1.3.99.-). Catalysed by acyl-CoA dehydrogenase: NHB83_09950.
* 5-Carboxy-2-pentenoyl-CoA => (3S)-3-Hydroxyadipyl-CoA. 5-Carboxy-2-pentenoyl-CoA + H2O <=> (3S)-3-Hydroxyadipyl-CoA (R06942, EC 4.2.1.17). Catalysed by enoyl-CoA hydratase: NHB83_03605; 3-hydroxyacyl-CoA dehydrogenase / enoyl-CoA hydratase / 3-hydroxybutyryl-CoA epimerase: NHB83_03675.
* (3S)-3-Hydroxyadipyl-CoA => 3-Oxoadipyl-CoA. (3S)-3-Hydroxyadipyl-CoA + NAD+ <=> 3-Oxoadipyl-CoA + NADH + H+ (R06941, EC 1.1.1.35). Catalysed by 3-hydroxyacyl-CoA dehydrogenase / enoyl-CoA hydratase / 3-hydroxybutyryl-CoA epimerase: NHB83_03675.

Name of this pathway: Caprolactam degradation - Dietzia kunjamensis
KEGG pathway dkn00930
Class: Metabolism > Xenobiotics biodegradation and metabolism
